Ribosome biogenesis in eukaryotes - Orrella dioscoreae
KEGG pathway odi03008
Organism: Orrella dioscoreae (Prokaryotes > Bacteria > Betaproteobacteria > Orrella)
Genes are placed on KEGG's reference pathway by orthology. The organism may not use every step.
Class: Genetic Information Processing > Translation

Ribosomes are the cellular factories responsible for making proteins. In eukaryotes, ribosome biogenesis involves the production and correct assembly of four rRNAs and about 80 ribosomal proteins. It requires hundreds of factors not present in the mature particle. In the absence of these proteins, ribosome biogenesis is stalled and cell growth is terminated even under optimal growth conditions. The primary pre-rRNA transcript is assembled into the 90S pre-ribosome, which contains both 40S and 60S assembly factors. Within this complex, the pre-rRNA is cleaved. pre-60S ribosomes are subjected to several sequential processing steps in the nucleoplasm involving numerous assembly intermediates before it is exported to the cytoplasm and matured into the 60S ribosomal subunit. The pre-40S ribosome is matured to the small ribosomal subunit in the cytoplasm by cleavage.

## Genes
  ODI_R1436: ribonuclease III [K03685; EC 3.1.26.3]
  ODI_R1550: oligoribonuclease [K13288; EC 3.1.-.-]
